Organism: Mus musculus
Source: Rat Genome Database disease ontology annotations
Evidence codes: ISO sequence orthology

Genes annotated directly (4):
- Ngfr (nerve growth factor receptor (TNFR superfamily, member 16)): ISO PMID:29609077
- C1qb (complement component 1, q subcomponent, beta polypeptide): ISO PMID:16934480
- Ntrk1 (neurotrophic tyrosine kinase, receptor, type 1): ISO PMID:29609077
- Ngf (nerve growth factor): ISO PMID:29609077

Disease: Retrograde Degeneration
Pathologic changes that occur in the axon and cell body of a neuron proximal to an axonal lesion. The process is characterized by central chromatolysis which features flattening and displacement of the nucleus, loss of Nissl bodies, and cellular edema. Central chromatolysis primarily occurs in lower motor neurons.
Identifier: DOID:9005908
Synonyms: Axonal Reaction; Axonal Reactions; Axon Reaction; Axon Reactions; Nissl Degeneration; Retrograde Degenerations
Parent terms: is a Nerve Degeneration
